Carnitine biosynthesis in Musca domestica

Class: Amine and polyamine biosynthesis. Proteins placed by automatic annotation (unreviewed entries).

Member: trimethyllysine dioxygenase (EC 1.14.11.8). Genes: T1P8F3
  N(6),N(6),N(6)-trimethyl-L-lysine + 2-oxoglutarate + O2 = (3S)-3-hydroxy-N(6),N(6),N(6)-trimethyl-L-lysine + succinate + CO2 [RHEA:14181]
Other members. Genes: T1PBU7, T1PLA0
